Organism: Xenorhabdus szentirmaii DSM 16338. Proteins placed by automatic annotation (unreviewed entries).

Sub-pathway: ppGpp from GDP
Step 1 of 1: guanosine-3',5'-bis(diphosphate) 3'-diphosphatase (EC 3.1.7.2). Genes: spoT (XSR1_60111, W1J5D5)
  guanosine 3',5'-bis(diphosphate) + H2O = GDP + diphosphate + H(+) [RHEA:14253]

Sub-pathway: ppGpp from GTP
Step 2 of 2: guanosine-5'-triphosphate,3'-diphosphate diphosphatase (EC 3.6.1.40). Genes: gppA (XSR1_90020, W1J847)
  guanosine 3'-diphosphate 5'-triphosphate + H2O = guanosine 3',5'-bis(diphosphate) + phosphate + H(+) [RHEA:13073]

Pathway: ppGpp biosynthesis (purine metabolism) in Xenorhabdus szentirmaii DSM 16338.
